L-lysine degradation via saccharopine pathway in Allostella humosa

Class: Amino-acid degradation. Proteins placed by automatic annotation (unreviewed entries).

Sub-pathway: glutaryl-CoA from L-lysine
Step 6 of 6: dihydrolipoyllysine-residue succinyltransferase (EC 2.3.1.61). Genes: EDC65_3996 (A0A3N1KVM5)
  N(6)-[(R)-dihydrolipoyl]-L-lysyl-[protein] + succinyl-CoA = N(6)-[(R)-S(8)-succinyldihydrolipoyl]-L-lysyl-[protein] + CoA [RHEA:15213]
